EMBL GEMs Actinobaculum massiliense FC3: genome-scale metabolic model of Actinobaculum massiliense FC3
Built automatically with CarveMe from the RefSeq genome (Machado et al. 2018, PMID 30192979).

The model has 1032 reactions, 801 metabolites and 417 genes. Metabolites by compartment: cytosol 559, extracellular space 129, periplasm 113.
The model file names no subsystems; reactions are grouped by the subsystem or pathway that their identifiers have in BiGG, VMH, KEGG or MetaCyc, so a group may be only a fragment of its pathway.

Subsystems (reactions, genes):
- Exchange and demand reactions: 130, 0
- Transport, Inner Membrane: 82, 37
- Alternate Carbon Metabolism: 79, 46
- Transport: 67, 37
- Nucleotide Salvage Pathway: 64, 35
- Cell Envelope Biosynthesis: 59, 29
- Cofactor and Prosthetic Group Biosynthesis: 57, 41
- Glycerophospholipid metabolism: 50, 7
- Transport, extracellular: 34, 16
- Transport, Outer Membrane Porin: 32, 0
- Inorganic Ion Transport and Metabolism: 22, 10
- Glycolysis / Gluconeogenesis: 20, 26
- Membrane Lipid Metabolism: 19, 2
- Tyrosine, Tryptophan, and Phenylalanine Metabolism: 19, 19
- Purine and Pyrimidine Biosynthesis: 15, 15
- Arginine and proline metabolism: 14, 12
- Murein Recycling: 12, 1
- Methionine Metabolism: 12, 9
- Threonine and Lysine Metabolism: 12, 14
- Oxidative Phosphorylation: 12, 14
- Reactions with no subsystem: 11, 8
- Valine, leucine, and isoleucine metabolism: 10, 7
- Cysteine Metabolism: 10, 8
- Histidine metabolism: 10, 10
- Pentose phosphate pathway: 10, 10
- Pyruvate metabolism: 8, 9
- Folate Metabolism: 8, 5
- Murein Biosynthesis: 8, 4
- 4 hydroxyphenylacetate catabolism: 6, 3
- Sterol Biosynthesis: 6, 3
- Purine metabolism: 5, 1
- Methylglyoxal Metabolism: 5, 8
- Carbohydrates and related molecules: 5, 2
- Glycine and Serine Metabolism: 5, 5
- Polyprenyl Metabolism: 4, 1
- Fatty acid activation: 4, 5
- Anaplerotic Reactions: 4, 4
- Lipopolysaccharide Biosynthesis / Recycling: 4, 0
- Transport, Outer Membrane: 3, 0
- Tyrosine metabolism: 3, 2
- Citric Acid Cycle: 3, 3
- Amino Acid Metabolism: 3, 3
- Alanine and Aspartate Metabolism: 3, 6
- Nitrogen metabolism: 3, 3
- Starch metabolism: 3, 2
- Pyrimidine metabolism: 3, 2
- Amino acids and related molecules: 3, 2
- Folate biosynthesis: 3, 2
- Galactose metabolism: 3, 2
- Central Metabolism: 3, 3
- PHAs Metabolism: 2, 0
- Aromatic Acid Breakdown: 2, 1
- Fatty Acid Degradation: 2, 2
- Thiamine metabolism: 2, 0
- TCA cycle: 2, 1
- Redox Metabolism: 2, 5
- Butanoate metabolism: 2, 1
- Phosphate and sulfur: 2, 0
- Putative Transporters: 2, 1
- Glutamate metabolism: 2, 1
- Glyoxylate Metabolism: 2, 2
- Sugar Metabolism: 2, 2
- NAD Metabolism: 2, 1
- Biomass and maintenance functions: 2, 3
- Sulfur metabolism: 2, 0
- Respiration: 2, 2
- Aminosugars metabolism: 1, 1
- Nucleotide Metabolism: 1, 1
- Nucleotides: 1, 1
- Ubiquinone Biosynthesis: 1, 1
- Phenylalanine, tyrosine and tryptophan biosynthesis: 1, 0
- ARG transport: 1, 0
- Membrane bioenergetics: 1, 1
- Glycogen Metabolism: 1, 1
- Glyoxylate and dicarboxylate metabolism: 1, 1
- Glycine, serine, alanine, and threonine metabolism: 1, 1
- Energy Metabolism: 1, 0
- Channel-type facilitator: 1, 3
- Starch and sucrose metabolism: 1, 1
- Nicotinate and nicotinamide metabolism: 1, 1
- Nitrite metabolism: 1, 1
- Propanoate metabolism: 1, 1
- Vitamins and Cofactor Biosynthesis: 1, 1
- CoA Biosynthesis: 1, 1
- Nucleotides and nucleic acids: 1, 1
- Vitamin B6 metabolism: 1, 0
- Raffinose Metabolism: 1, 1
- Fructose and mannose metabolism: 1, 0
- Secondary transporters: 1, 1
- Cofactor Metabolism: 1, 0
- Glycogen and sucrose metabolism: 1, 1
- FUM transport: 1, 0
- SUC transport: 1, 0
- Lipopolysaccharide biosynthesis: 1, 1
- Cofactor and Prosthetic Group Metabolism: 1, 2
- Tryptophan metabolism: 1, 2

Biomass reaction Biomass reaction: 0.000215957 10-Formyltetrahydrofolate + 0.497466 L-Alanine + 0.000215957 S-Adenosyl-L-methionine + 0.286451 L-Arginine + 0.233442 L-Asparagine + 0.233442 L-Aspartate + 52.4155 ATP + 0.00504062 Calcium + 0.00504062 Chloride + 0.000557809 Coenzyme A + 9.68419e-05 Co2+ + 0.129292 CTP + 0.000686609 Cu2+ + 0.0886878 L-Cysteine + 0.0253397 DATP + 0.0261638 DCTP + 0.0261638 DGTP + 0.0253397 DTTP + 0.000215957 Flavin adenine dinucleotide oxidized + 0.00650293 Fe2+ + 0.00756142 Fe3+ + 0.254849 L-Glutamine + 0.254849 L-Glutamate + 0.59329 Glycine + 0.208303 GTP + 47.0666 H2O + 0.0917461 L-Histidine + 0.281354 L-Isoleucine + 0.189029 Potassium + 0.436303 L-Leucine + 0.332324 L-Lysine + 0.148832 L-Methionine + 0.00840103 Magnesium + 0.000215957 5,10-Methylenetetrahydrofolate + 0.000669178 Mn2+ + 9.68419e-05 Menaquinol 8 + 0.00177318 Nicotinamide adenine dinucleotide + 0.000432883 Nicotinamide adenine dinucleotide phosphate + 0.179414 L-Phenylalanine + 0.214074 L-Proline + 0.000215957 Pyridoxal 5'-phosphate + 0.000215957 Riboflavin + 0.208977 L-Serine + 0.004201 Sulfate + 0.000215957 5,6,7,8-Tetrahydrofolate + 0.000215957 Thiamine diphosphate + 0.245675 L-Threonine + 0.0550478 L-Tryptophan + 0.133541 L-Tyrosine + 0.0968419 Undecaprenyl-diphospho-N-acetylmuramoyl-(N-acetylglucosamine)-L-ala-D-glu-meso-2,6-diaminopimeloyl-D-ala-D-ala + 0.139553 UTP + 0.409798 L-Valine + 0.000330231 Zinc => 52.2462 ADP + 52.2462 H+ + 52.242 Phosphate + 0.749462 Diphosphate